Pathway: RNA degradation - Empedobacter falsenii
KEGG pathway efal03018
Organism: Empedobacter falsenii (Prokaryotes > Bacteria > Bacteroidota > Empedobacter)
Projected from a reference pathway through KEGG orthologs, so not all of it need apply to this organism.
Only part of this genome's gene assignments is listed here.
Class: Genetic Information Processing > Folding, sorting and degradation

The correct processing, quality control and turnover of cellular RNA molecules are critical to many aspects in the expression of genetic information. In eukaryotes, two major pathways of mRNA decay exist and both pathways are initiated by poly(A) shortening of the mRNA. In the 5' to 3' pathway, this is followed by decapping which then permits the 5' to 3' exonucleolytic degradation of transcripts. In the 3' to 5' pathway, the exosome, a large multisubunit complex, plays a key role. The exosome exists in archaeal cells, too. In bacteria, endoribonuclease E, a key enzyme involved in RNA decay and processing, organizes a protein complex called degradosome. RNase E or R interacts with the phosphate-dependent exoribonuclease polynucleotide phosphorylase, DEAD-box helicases, and additional factors in the RNA-degrading complex.

[Genes]
pfkA (FH779_06115): 6-phosphofructokinase [K00850; EC 2.7.1.11]
ppk1 (FH779_11315): polyphosphate kinase 1 [K00937; EC 2.7.4.1]
FH779_05335: polyribonucleotide nucleotidyltransferase [K00962; EC 2.7.7.8]
FH779_02980: phosphopyruvate hydratase [K01689; EC 4.2.1.11]
FH779_10120: RecQ family ATP-dependent DNA helicase [K03654; EC 5.6.2.4]
recQ (FH779_14565): DNA helicase RecQ [K03654; EC 5.6.2.4]
dnaK (FH779_02360): molecular chaperone DnaK [K04043]
groL (FH779_13965): chaperonin GroEL [K04077; EC 5.6.1.7]
FH779_06030: DEAD\/DEAH box helicase [K05592; EC 5.6.2.7]
FH779_10640: DEAD\/DEAH box helicase [K11927; EC 5.6.2.7]
FH779_13225: DEAD\/DEAH box helicase [K11927; EC 5.6.2.7]
FH779_14710: DEAD\/DEAH box helicase [K11927; EC 5.6.2.7]
rnr (FH779_16935): ribonuclease R [K12573; EC 3.1.13.1]
rny (FH779_04510): ribonucrease Y [K18682; EC 3.1.-.-]
ppk2 (FH779_11775): polyphosphate kinase 2 [K22468; EC 2.7.4.34]
ppk2 (FH779_11780): polyphosphate kinase 2 [K22468; EC 2.7.4.34]
ppk2 (FH779_11785): polyphosphate kinase 2 [K22468; EC 2.7.4.34]
